# Cell cycle organisation > mitosis and meiosis > sister chromatid separation > cohesin regulator complex > component SMC1/TTN8

Organism: Amborella trichopoda
Source: MapMan bin assignment (PLAZA 5.0)

Genes assigned to this bin (2):
- ATR0827G015
- ATR0827G146

Identifier: 13.3.4.1.1
Parent bin: Cell cycle organisation > mitosis and meiosis > sister chromatid separation > cohesin regulator complex
